Glycerophospholipid metabolism in Acinetobacter courvalinii

Class: Membrane lipid metabolism. Proteins placed by automatic annotation (unreviewed entries).

Member: glycerol-3-phosphate dehydrogenase [NAD(P)(+)] (EC 1.1.1.94); glycerol-3-phosphate dehydrogenase (NAD(+)) (EC 1.1.1.8). Genes: gpsA (F888_01858, N9RIL9)
  sn-glycerol 3-phosphate + NAD(+) = dihydroxyacetone phosphate + NADH + H(+) [RHEA:11092]
  sn-glycerol 3-phosphate + NADP(+) = dihydroxyacetone phosphate + NADPH + H(+) [RHEA:11096]
